A KEGG organism pathway
Organism: Acetobacter vaccinii (Prokaryotes > Bacteria > Alphaproteobacteria > Acetobacter)
Genes are placed on KEGG's reference pathway by orthology. The organism may not use every step.
Only part of this genome's gene assignments is listed here.

Reactions
D-Mannose 6-phosphate <=> D-Mannose 1-phosphate (R01818, EC 5.4.2.8). Catalysed by phosphomannomutase: FLP30_12250.
D-Fructose 1,6-bisphosphate => D-Fructose 6-phosphate. D-Fructose 1,6-bisphosphate + H2O <=> D-Fructose 6-phosphate + Orthophosphate (R00762, EC 3.1.3.11). Catalysed by fructose-1,6-bisphosphatase II / sedoheptulose-1,7-bisphosphatase: glpX (FLP30_06055).
D-Fructose 1,6-bisphosphate <=> D-Glyceraldehyde 3-phosphate. D-Fructose 1,6-bisphosphate <=> Glycerone phosphate + D-Glyceraldehyde 3-phosphate (R01068, EC 4.1.2.13). Catalysed by fructose-bisphosphate aldolase, class I: FLP30_02545.
D-Fructose 1-phosphate <=> Glycerone phosphate + D-Glyceraldehyde (R02568, EC 4.1.2.13). Catalysed by fructose-bisphosphate aldolase, class I: FLP30_02545.

Name of this pathway: Fructose and mannose metabolism - Acetobacter vaccinii
KEGG pathway acek00051
Class: Metabolism > Carbohydrate metabolism
